Protoheme biosynthesis in Streptomyces armeniacus

Class: Porphyrin-containing compound metabolism. Proteins placed by automatic annotation (unreviewed entries).

Member: coproporphyrinogen III oxidase (coproporphyrin-forming) (EC 1.3.3.15). Genes: hemG (DVA86_09700, A0A345XML5)
  coproporphyrinogen III + 3 O2 = coproporphyrin III + 3 H2O2 [RHEA:43436]
Member: coproporphyrin ferrochelatase (EC 4.99.1.9). Genes: cpfC (DVA86_12900, A0A345XP53)
  Fe-coproporphyrin III + 2 H(+) = coproporphyrin III + Fe(2+) [RHEA:49572]
